Ether lipid biosynthesis in Heliornis fulica

Class: Glycerolipid metabolism. Proteins placed by automatic annotation (unreviewed entries).

Member: alkylglycerone-phosphate synthase (EC 2.5.1.26). Genes: Agps_1 (HELFUL_R10775, A0A7L2AJP2), Agps_0 (HELFUL_R10774, A0A7L2AJZ6), Agps_2 (HELFUL_R10776, A0A7L2APW9)
  a long chain fatty alcohol + a 1-acylglycerone 3-phosphate = a 1-O-alkylglycerone 3-phosphate + a long-chain fatty acid + H(+) [RHEA:36171]
